TRNA-queuosine biosynthesis in Amphritea opalescens

Class: tRNA modification. Proteins placed by automatic annotation (unreviewed entries).

Member: preQ1 synthase (EC 1.7.1.13). Genes: queF (EH243_14865, A0A430KNB2)
  7-aminomethyl-7-carbaguanine + 2 NADP(+) = 7-cyano-7-carbaguanine + 2 NADPH + 3 H(+) [RHEA:13409]
Member: tRNA-guanosine(34) preQ1 transglycosylase (EC 2.4.2.29). Genes: tgt (EH243_06220, A0A430KTM0)
  7-aminomethyl-7-carbaguanine + guanosine(34) in tRNA = 7-aminomethyl-7-carbaguanosine(34) in tRNA + guanine [RHEA:24104]
Member: S-adenosylmethionine:tRNA ribosyltransferase-isomerase (EC 2.4.99.17). Genes: queA (EH243_06225, A0A430KTN8)
  7-aminomethyl-7-carbaguanosine(34) in tRNA + S-adenosyl-L-methionine = epoxyqueuosine(34) in tRNA + adenine + L-methionine + 2 H(+) [RHEA:32155]
Member: epoxyqueuosine reductase (EC 1.17.99.6). Genes: queG (EH243_05525, A0A430KSR4)
  epoxyqueuosine(34) in tRNA + AH2 = queuosine(34) in tRNA + A + H2O [RHEA:32159]
